A KEGG organism pathway
Organism: Podarcis raffonei (Aeolian wall lizard) (Eukaryotes > Animals > Reptiles > Squamata)
The steps and any description are KEGG's general ones. This genome's genes are matched to them by orthology.

## Reactions
cis-4-Hydroxy-D-proline => 1-Pyrroline-4-hydroxy-2-carboxylate. cis-4-Hydroxy-D-proline + Oxygen <=> 1-Pyrroline-4-hydroxy-2-carboxylate + Hydrogen peroxide (R04221, EC 1.4.3.3). Catalysed by D-amino-acid oxidase: DAO (128399514).
D-Ornithine => 5-Amino-2-oxopentanoic acid. D-Ornithine + H2O + Oxygen <=> 5-Amino-2-oxopentanoic acid + Ammonia + Hydrogen peroxide (R02457, EC 1.4.3.3). Catalysed by D-amino-acid oxidase: DAO.
D-Arginine => 5-Guanidino-2-oxopentanoate. D-Arginine + H2O + Oxygen <=> 5-Guanidino-2-oxopentanoate + Ammonia + Hydrogen peroxide (R02923, EC 1.4.3.3). Catalysed by D-amino-acid oxidase: DAO.
D-Aspartate => Oxaloacetate. D-Aspartate + H2O + Oxygen <=> Oxaloacetate + Ammonia + Hydrogen peroxide (R00359, EC 1.4.3.1). Catalysed by D-aspartate oxidase: DDO (128410434).
D-Glutamine => D-Glutamate. D-Glutamine + H2O <=> D-Glutamate + Ammonia (R01579, EC 3.5.1.2). Catalysed by glutaminase: GLS (128399362), GLS2 (128407020).
D-Glutamate => 5-Oxo-D-proline. D-Glutamate <=> 5-Oxo-D-proline + H2O (R01583, EC 4.2.1.48). Catalysed by D-glutamate cyclase: DGLUCY (128407957).
D-Serine <=> Pyruvate. D-Serine <=> Pyruvate + Ammonia (R00221, EC 4.3.1.18). Catalysed by D-serine ammonia-lyase: 128423870.
D-Proline => 1-Pyrroline-2-carboxylate. D-Proline + Oxygen <=> 1-Pyrroline-2-carboxylate + Hydrogen peroxide (R02894, EC 1.4.3.3). Catalysed by D-amino-acid oxidase: DAO.

The pathway described above: D-Amino acid metabolism - Podarcis raffonei (Aeolian wall lizard)
KEGG pathway praf00470
Class: Metabolism > Metabolism of other amino acids
